Sulfur metabolism - Rubripirellula lacrimiformis
KEGG pathway rlc00920
Organism: Rubripirellula lacrimiformis (Prokaryotes > Bacteria > Planctomycetota > Rubripirellula)
The steps and any description are KEGG's general ones. This genome's genes are matched to them by orthology.
Only part of this genome's gene assignments is listed here.
Class: Metabolism > Energy metabolism

Sulfur is an essential element for life and the metabolism of organic sulfur compounds plays an important role in the global sulfur cycle. Sulfur occurs in various oxidation states ranging from +6 in sulfate to -2 in sulfide (H2S). Sulfate reduction can occur in both an energy consuming assimilatory pathway and an energy producing dissimilatory pathway. The assimilatory pathway, which is found in a wide range of organisms, produces reduced sulfur compounds for the biosynthesis of S-containing amino acids and does not lead to direct excretion of sulfide. In the dissimilatory pathway, which is restricted to obligatory anaerobic bacterial and archaeal lineages, sulfate (or sulfur) is the terminal electron acceptor of the respiratory chain producing large quantities of inorganic sulfide. Both pathways start from the activation of sulfate by reaction with ATP to form adenylyl sulfate (APS). In the assimilatory pathway APS is converted to 3'-phosphoadenylyl sulfate (PAPS) and then reduced to sulfite, and sulfite is further reduced to sulfide by the assimilatory sulfite reductase. In the dissimilatory pathway APS is directly reduced to sulfite, and sulfite is further reduced to sulfide by the dissimilatory sulfite reductase. The capacity for oxidation of sulfur is quite widespread among bacteria and archaea, comprising phototrophs and chemolithoautotrophs. The SOX (sulfur-oxidation) system is a well-known sulfur oxidation pathway and is found in both photosynthetic and non-photosynthetic sulfur-oxidizing bacteria. Green sulfur bacteria and purple sulfur bacteria carry out anoxygenic photosynthesis with reduced sulfur compounds such as sulfide and elemental sulfur, as well as thiosulfate (in some species with the SOX system), as the electron donor for photoautotrophic growth. In some chemolithoautotrophic sulfur oxidizers (such as Thiobacillus denitrificans), it has been suggested that dissimilatory sulfur reduction enzymes operate in the reverse direction, forming a sulfur oxidation pathway from sulfite to APS and then to sulfate.

Assimilatory sulfate reduction, sulfate => H2S (module M00176, complete in this genome)
(1) Sulfate <=> Adenylyl sulfate. ATP + Sulfate <=> Diphosphate + Adenylyl sulfate (R00529, EC 2.7.7.4). Catalysed by bifunctional enzyme CysN/CysC: cysNC (K227x_38500); sulfate adenylyltransferase subunit 2: cysD (K227x_38490).
(2) Adenylyl sulfate => 3'-Phosphoadenylyl sulfate. ATP + Adenylyl sulfate <=> ADP + 3'-Phosphoadenylyl sulfate (R00509, EC 2.7.1.25). Catalysed by adenylylsulfate kinase: cysC (K227x_56920); bifunctional enzyme CysN/CysC: cysNC.
(3) 3'-Phosphoadenylyl sulfate => Sulfite. Thioredoxin + 3'-Phosphoadenylyl sulfate <=> Thioredoxin disulfide + Sulfite + Adenosine 3',5'-bisphosphate (R02021, EC 1.8.4.8). Catalysed by phosphoadenosine phosphosulfate reductase: cysH (K227x_48540).
(4) Sulfite <=> Hydrogen sulfide. Hydrogen sulfide + 3 NADP+ + 3 H2O <=> Sulfite + 3 NADPH + 3 H+ (R00858, EC 1.8.1.2). Catalysed by sulfite reductase (NADPH) flavoprotein alpha-component: cysJ (K227x_64500). Alternatively: Hydrogen sulfide + 6 Oxidized ferredoxin + 3 H2O <=> Sulfite + 6 Reduced ferredoxin + 6 H+ (R00859, EC 1.8.7.1). Catalysed by sulfite reductase (ferredoxin): cysI (K227x_13070).

Cysteine biosynthesis, serine => cysteine (module M00021, complete in this genome)
(1) L-Serine => O-Acetyl-L-serine. L-Serine + Acetyl-CoA <=> O-Acetyl-L-serine + CoA (R00586, EC 2.3.1.30). Catalysed by serine O-acetyltransferase: cysE (K227x_37580).
(2) O-Acetyl-L-serine + Hydrogen sulfide => L-Cysteine. O-Acetyl-L-serine + Hydrogen sulfide <=> L-Cysteine + Acetate (R00897, EC 2.5.1.47). Catalysed by cysteine synthase: cysK1 (K227x_37630).

Further reactions
3'-Phosphoadenylyl sulfate => Adenylyl sulfate. 3'-Phosphoadenylyl sulfate + H2O <=> Adenylyl sulfate + Orthophosphate (R00508, EC 3.1.3.7). Catalysed by bifunctional oligoribonuclease and PAP phosphatase NrnA: K227x_08950.
O-Succinyl-L-homoserine + Hydrogen sulfide => Succinate + L-Homocysteine. O-Succinyl-L-homoserine + Hydrogen sulfide <=> L-Homocysteine + Succinate (R01288, EC 2.5.1.48). Catalysed by cystathionine gamma-synthase: metC_2 (K227x_48040).
L-Homoserine => O-Succinyl-L-homoserine. Succinyl-CoA + L-Homoserine <=> CoA + O-Succinyl-L-homoserine (R01777, EC 2.3.1.46). Catalysed by homoserine O-acetyltransferase/O-succinyltransferase: metX (K227x_27710).

Modules complete in this genome
Cysteine biosynthesis, serine => cysteine (M00021)
Assimilatory sulfate reduction, sulfate => H2S (M00176)
